# Neuroactive ligand signaling - Quercus lobata (valley oak)
KEGG pathway qlo04082
Organism: Quercus lobata (valley oak) (Eukaryotes > Plants > Eudicots > Beech family)
Genes are placed on KEGG's reference pathway by orthology. The organism may not use every step.
Only part of this genome's gene assignments is listed here.
Class: Environmental Information Processing > Signaling molecules and interaction

Interactions and regulation (reference wiring, genes placed by orthology):
4-Aminobutanoate is linked to 115965729 [SLC32A]/115981252 [SLC32A] (relation type not given).
Glycine is linked to 115965729 [SLC32A]/115981252 [SLC32A] (relation type not given).

Genes:
AGB1 (115967390): guanine nucleotide-binding protein G(I)/G(S)/G(T) subunit beta-1 [K04536]
115965729: amino acid transporter AVT1I-like [K15015]
115981252: amino acid transporter AVT1I-like [K15015]
